MapMan bin: Protein biosynthesis > organelle machinery > mitochondrial ribosome > large ribosomal subunit proteome > component mtRPL11
Species: Aquilegia oxysepala
Database: MapMan bin assignment (PLAZA 5.0)
Identifier: 17.7.1.1.11
Parent bin: Protein biosynthesis > organelle machinery > mitochondrial ribosome > large ribosomal subunit proteome

Genes assigned to this bin (1):
- Aqoxy4G00268
